A KEGG organism pathway
Organism: Pseudomonas lurida (Prokaryotes > Bacteria > other Gammaproteobacteria > Pseudomonas)
Derived from the reference map by orthology, which does not show that the pathway is active here.

[Genes]
  A7318_18925: flagellar hook-basal body complex protein FliE [K02408]
  A7318_18920: flagellar M-ring protein FliF [K02409]
  A7318_18915: flagellar motor switch protein FliG [K02410]
  A7318_18910: flagellar assembly protein FliH [K02411]
  A7318_18905: flagellar protein export ATPase FliI [K02412; EC 7.4.2.8]
  A7318_18900: flagellar protein FliJ [K02413]
  A7318_18880: flagellar hook-length control protein [K02414]
  A7318_18875: flagellar basal body-associated protein FliL [K02415]
  A7318_26115: flagellar basal body-associated protein FliL [K02415]
  A7318_18870: flagellar motor switch protein FliM [K02416]
  A7318_18865: flagellar motor switch protein FliN [K02417]
  A7318_18860: flagellar biosynthetic protein FliO [K02418]
  A7318_18855: flagellar biosynthetic protein FliP [K02419]
  A7318_18850: flagellar export apparatus protein FliQ [K02420]
  A7318_18845: flagellar biosynthetic protein FliR [K02421]
  A7318_18820: flagellar biosynthesis protein FlhA [K02400]
  A7318_18840: flagellar biosynthesis protein FlhB [K02401]
  A7318_20515: flagella basal body P-ring formation protein FlgA [K02386]
  A7318_20500: flagellar basal-body rod protein FlgB [K02387]
  A7318_20495: flagellar basal body rod protein FlgC [K02388]
  A7318_20490: flagellar biosynthesis protein FlgD [K02389]
  A7318_20485: flagellar biosynthesis protein FlgE [K02390]
  flgF (A7318_19005): flagellar biosynthesis protein FlgF [K02391]
  A7318_19000: flagellar basal-body rod protein FlgG [K02392]
  A7318_18995: flagellar basal body L-ring protein [K02393]
  A7318_18990: flagellar biosynthesis protein FlgI [K02394]
  A7318_18985: flagellar rod assembly protein/muramidase FlgJ [K02395]
  A7318_18980: flagellar hook-associated protein FlgK [K02396]
  A7318_18975: flagellar hook-associated protein 3 [K02397]
  A7318_05040: hypothetical protein [K21218]
  A7318_18965: branched-chain alpha-keto acid dehydrogenase subunit E2 [K02406]
  A7318_18955: flagellar cap protein FliD [K02407]
  A7318_18950: flagellar export chaperone FliS [K02422]
  A7318_18945: flagellar assembly protein FliT [K02423]
  A7318_02500: flagellar motor stator protein MotA [K02556]
  motC (A7318_18780): flagellar motor protein [K02556]
  A7318_02495: flagellar motor protein MotB [K02557]
  A7318_18775: flagellar motor protein MotD [K02557]
  A7318_20520: flagellar biosynthesis anti-sigma factor FlgM [K02398]
  A7318_20525: flagellar biosynthesis protein FlgN [K02399]
  A7318_00505: cystine transporter subunit [K02424]
  A7318_25835: ABC transporter substrate-binding protein [K02424]
  A7318_24710: RNA polymerase sigma factor RpoD [K03086]
  A7318_18940: sigma-54-dependent Fis family transcriptional regulator [K10941]
  A7318_03785: RNA polymerase factor sigma-54 [K03092]
  A7318_18930: sigma-54-dependent Fis family transcriptional regulator [K10943]
  A7318_18805: RNA polymerase sigma factor FliA [K02405]

This pathway is Flagellar assembly - Pseudomonas lurida.
KEGG pathway pfx02040
Class: Cellular Processes > Cell motility
